CRISPR-Cas system in Geminicoccaceae bacterium SCSIO 64248

Genome GCA_029814805.1 (Alphaproteobacteria); 10 of 46 orthologous groups present.

- Cas3, CRISPR-Cas type I system-associated endonuclease/helicase Cas3 (COG1203): P4R82_09895 (WGF90213.1, 899 aa), P4R82_23185 (WGF90737.1, 741 aa), P4R82_25310 (WGF91133.1, 869 aa)
- Cas2, CRISPR/Cas system-associated endoribonuclease Cas2 (COG1343): P4R82_23215 (WGF90743.1, 96 aa)
- Cas4, CRISPR/Cas system-associated exonuclease Cas4, RecB family (COG1468): P4R82_23205 (WGF90741.1, 214 aa)
- Cas1, CRISPR-Cas system-associated integrase Cas1 (COG1518): P4R82_09865 (WGF90207.1, 314 aa), P4R82_23210 (WGF90742.1, 346 aa)
- Csa3, CRISPR-associated protein Csa3, CARF domain (COG3415): P4R82_25145 (WGF91129.1, 318 aa)
- Cas7, CRISPR-Cas system type I effector complex subunit Cas7,  RAMP superfamily (COG3649): P4R82_23200 (WGF90740.1, 294 aa)
- Cas6e, CRISPR-Cas system endoribonuclease Cas6e, RAMP superfamily (COG5934): P4R82_09880 (WGF90210.1, 356 aa)
- Cas8c, CRISPR-Cas system type I-C effector complex large subunit Cas8c (COG5941): P4R82_23195 (WGF90739.1, 592 aa)
- Cas8e, CRISPR-Cas system type I-E effector complex large subunit Cas8e (COG5942): P4R82_09890 (WGF90212.1, 560 aa)
- Cse2gr11, CRISPR-Cas system type I-E effector complex small subunit Cse2 (COG5949): P4R82_09885 (WGF90211.1, 196 aa)
Not found in this genome: Csm5 (COG1332), Cmr4 (COG1336), Csm3 (COG1337), Cas10 (COG1353), Cmr1 (COG1367), Csm2 (COG1421), Csx1 (COG1517), Csm4 (COG1567), Cas6 (COG1583), Cmr6 (COG1604), Cas5 (COG1688), Cmr3 (COG1769), Cas7 (COG1857), Cas3 (COG2254), Cmr5 (COG3337), Cas9 (COG3513), Csm6 (COG4006), Cas4 (COG4343), Cas6a (COG5551), Cas10d (COG5930), Cas12a (COG5931), Cas3f (COG5932), Cas5f (COG5933), Cas6f (COG5935), Cas7f (COG5936), Cas8a4 (COG5937), Cas8b1 (COG5938), Cas8b2 (COG5939), Cas8b3 (COG5940), Cas8f (COG5943), Cas8g1 (COG5944), Csb1gr7 (COG5945), Csb5gr5 (COG5946), Csc1gr5 (COG5947), Csc2gr7 (COG5948), Csx10gr5 (COG5950)
